Glycine and Serine Metabolism in Lactobacillus equi DSM 15833 JCM 10991
Subsystem of EMBL GEMs Lactobacillus equi DSM 15833 JCM 10991, a genome-scale metabolic model of Lactobacillus equi DSM 15833 JCM 10991. It holds 4 reactions and 5 genes.
The model file names no subsystems; reactions are grouped by the subsystem or pathway that their identifiers have in BiGG, VMH, KEGG or MetaCyc, so a group may be only a fragment of its pathway.

1. Glycerate kinase, EC 2.7.1.31
   ATP + (R)-Glycerate => D-Glycerate 2-phosphate + ADP + H+  (cytosol)
   Genes: WP_025021180.1

2. Phosphoglycerate dehydrogenase, EC 1.1.1.95
   3-Phospho-D-glycerate + NAD+ => 3-Phosphohydroxypyruvate + H+ + NADH  (cytosol)
   Genes: WP_025021000.1 or WP_025021168.1

3. Phosphoserine transaminase, EC 2.6.1.52
   3-Phosphohydroxypyruvate + L-Glutamate => 2-Oxoglutarate + O-Phospho-L-serine  (cytosol)
   Genes: WP_023859077.1

4. Phosphoserine phosphatase (L-serine), EC 3.1.3.3
   H2O + O-Phospho-L-serine => Phosphate + L-Serine  (cytosol)
   Genes: WP_023859056.1

Genes: WP_025021180.1, WP_025021000.1, WP_025021168.1, WP_023859077.1, WP_023859056.1